Pathway: Biotin metabolism - Glaciecola sp. 4H-3-7+YE-5
KEGG pathway gag00780
Organism: Glaciecola sp. 4H-3-7+YE-5 (Prokaryotes > Bacteria > other Gammaproteobacteria > Glaciecola)
Derived from the reference map by orthology, which does not show that the pathway is active here.
Class: Metabolism > Metabolism of cofactors and vitamins

Biotin (vitamin H or vitamin B7) is the essential cofactor of biotin-dependent carboxylases, such as pyruvate carboxylase and acetyl-CoA carboxylase. Mammals cannot synthesize biotin, while in bacteria, fungi, and plants it is synthesized from pimelate thioester through different pathways. In E. coli and many organisms, pimelate thioester is derived from malonyl-ACP. The pathway starts with the methylation to malonyl-ACP methyl ester, followed by the fatty acid chain elongation cycle to form pimeloyl-ACP methyl ester, which is then demethylated to form pimeloyl-ACP. Pimeloyl-ACP is converted to biotin through the final four steps in the biotin bicyclic ring assembly, which are conserved among biotin-producing organisms. In B. subtilis, biotin is derived from pimeloyl-ACP formed by oxidative cleavage of long-chain acyl-ACPs. Some bacteria synthesize biotin from pimeloyl-CoA derived from pimelate. Biotin is covalently attached to biotin-dependent carboxylase by biotin protein ligase, also known as holocarboxylase synthase in mammals, to form an active holocarboxylase. After degradation of the biotinylated carboxylase into biocytin, it is further degraded by biotinidase to release free biotin, which is recycled in holocarboxylase synthesis. Biotin is catabolized by beta-oxidation of the valeric acid side chain or oxidation of sulfur in the heterocyclic ring.

Biotin biosynthesis, pimeloyl-ACP/CoA => biotin (module M00123, complete in this genome)
1. Pimeloyl-[acyl-carrier protein] => 8-Amino-7-oxononanoate. Pimeloyl-[acyl-carrier protein] + L-Alanine <=> 8-Amino-7-oxononanoate + Acyl-carrier protein + CO2 (R10124, EC 2.3.1.47). Catalysed by 8-amino-7-oxononanoate synthase: Glaag_1729.
2. New starting compound: Pimeloyl-CoA => 8-Amino-7-oxononanoate. Pimeloyl-CoA + L-Alanine <=> 8-Amino-7-oxononanoate + CoA + CO2 (R03210, EC 2.3.1.47). Catalysed by 8-amino-7-oxononanoate synthase: Glaag_1729.
3. 8-Amino-7-oxononanoate => 7,8-Diaminononanoate. S-Adenosyl-L-methionine + 8-Amino-7-oxononanoate <=> S-Adenosyl-4-methylthio-2-oxobutanoate + 7,8-Diaminononanoate (R03231, EC 2.6.1.62). Catalysed by adenosylmethionine---8-amino-7-oxononanoate aminotransferase: Glaag_1727.
4. 7,8-Diaminononanoate => Dethiobiotin. ATP + 7,8-Diaminononanoate + CO2 <=> ADP + Orthophosphate + Dethiobiotin (R03182, EC 6.3.3.3). Catalysed by dethiobiotin synthetase: Glaag_1731.
5. Dethiobiotin => Biotin. Dethiobiotin + Sulfur donor + 2 S-Adenosyl-L-methionine + 2 e- + 2 H+ <=> Biotin + 2 L-Methionine + 2 5'-Deoxyadenosine (R01078, EC 2.8.1.6). Catalysed by biotin synthase: Glaag_1728.

Pimeloyl-ACP biosynthesis, BioC-BioH pathway, malonyl-ACP => pimeloyl-ACP (module M00572, partly present)
1. Malonyl-[acyl-carrier protein] => Malonyl-[acp] methyl ester. S-Adenosyl-L-methionine + Malonyl-[acyl-carrier protein] <=> S-Adenosyl-L-homocysteine + Malonyl-[acp] methyl ester (R09543, EC 2.1.1.197). Catalysed by malonyl-CoA O-methyltransferase: Glaag_1730.
2. Malonyl-[acp] methyl ester => 3-Ketoglutaryl-[acp] methyl ester. Malonyl-[acp] methyl ester + Malonyl-[acyl-carrier protein] <=> 3-Ketoglutaryl-[acp] methyl ester + CO2 + Acyl-carrier protein (R10115, EC 2.3.1.179, 2.3.1.41). Catalysed by 3-oxoacyl-[acyl-carrier-protein] synthase I: Glaag_0970; 3-oxoacyl-[acyl-carrier-protein] synthase II: Glaag_2147.
3. 3-Ketoglutaryl-[acp] methyl ester => 3-Hydroxyglutaryl-[acp] methyl ester. 3-Ketoglutaryl-[acp] methyl ester + NADPH + H+ <=> 3-Hydroxyglutaryl-[acp] methyl ester + NADP+ (R10116, EC 1.1.1.100). Catalysed by 3-oxoacyl-[acyl-carrier protein] reductase: Glaag_0243, Glaag_0775, Glaag_1263, Glaag_2145, Glaag_3457, Glaag_3634, Glaag_3656.
4. 3-Hydroxyglutaryl-[acp] methyl ester => Enoylglutaryl-[acp] methyl ester. 3-Hydroxyglutaryl-[acp] methyl ester <=> Enoylglutaryl-[acp] methyl ester + H2O (R10117, EC 4.2.1.59). Catalysed by 3-hydroxyacyl-[acyl-carrier-protein] dehydratase: Glaag_3143.
5. Enoylglutaryl-[acp] methyl ester => Glutaryl-[acp] methyl ester. Reaction R10118. No gene is listed for this step.
6. Glutaryl-[acp] methyl ester => 3-Ketopimeloyl-[acp] methyl ester. Glutaryl-[acp] methyl ester + Malonyl-[acyl-carrier protein] <=> 3-Ketopimeloyl-[acp] methyl ester + CO2 + Acyl-carrier protein (R10119, EC 2.3.1.179, 2.3.1.41). Catalysed by 3-oxoacyl-[acyl-carrier-protein] synthase I: Glaag_0970; 3-oxoacyl-[acyl-carrier-protein] synthase II: Glaag_2147.
7. 3-Ketopimeloyl-[acp] methyl ester => 3-Hydroxypimeloyl-[acp] methyl ester. 3-Ketopimeloyl-[acp] methyl ester + NADPH + H+ <=> 3-Hydroxypimeloyl-[acp] methyl ester + NADP+ (R10120, EC 1.1.1.100). Catalysed by 3-oxoacyl-[acyl-carrier protein] reductase: Glaag_0243, Glaag_0775, Glaag_1263, Glaag_2145, Glaag_3457, Glaag_3634, Glaag_3656.
8. 3-Hydroxypimeloyl-[acp] methyl ester => Enoylpimeloyl-[acp] methyl ester. 3-Hydroxypimeloyl-[acp] methyl ester <=> Enoylpimeloyl-[acp] methyl ester + H2O (R10121, EC 4.2.1.59). Catalysed by 3-hydroxyacyl-[acyl-carrier-protein] dehydratase: Glaag_3143.
9. Enoylpimeloyl-[acp] methyl ester => Pimeloyl-[acyl-carrier protein] methyl ester. Reaction R10122. No gene is listed for this step.
10. Pimeloyl-[acyl-carrier protein] methyl ester => Pimeloyl-[acyl-carrier protein]. Pimeloyl-[acyl-carrier protein] methyl ester + H2O <=> Pimeloyl-[acyl-carrier protein] + Methanol (R09725, EC 3.1.1.85). Catalysed by pimeloyl-[acyl-carrier protein] methyl ester esterase: Glaag_4187.

Further reactions
8-Amino-7-(carboxyamino)nonanoate => Dethiobiotin. 8-Amino-7-(carboxyamino)nonanoate + ATP <=> Dethiobiotin + ADP + Orthophosphate (R12934, EC 6.3.3.3). Catalysed by dethiobiotin synthetase: Glaag_1731.
Biotin => Biotinyl-5'-AMP. ATP + Biotin <=> Diphosphate + Biotinyl-5'-AMP (R01074, EC 6.3.4.15). Catalysed by BirA family transcriptional regulator, biotin operon repressor / biotin---[acetyl-CoA-carboxylase] ligase: Glaag_0292.
Biotinyl-5'-AMP => Holo-[carboxylase]. Biotinyl-5'-AMP + Apo-[carboxylase] <=> AMP + Holo-[carboxylase] (R05145, EC 6.3.4.15). Catalysed by BirA family transcriptional regulator, biotin operon repressor / biotin---[acetyl-CoA-carboxylase] ligase: Glaag_0292.

Compounds on the reference map, across all species
L-Lysine; Urea; Biotin; 7,8-Diaminononanoate; Pimeloyl-CoA; 8-Amino-7-oxononanoate; Malonyl-[acyl-carrier protein]; Biotinyl-CoA; Dethiobiotin; Pimelate; Biocytin; Biotinyl-5'-AMP; Holo-[carboxylase]; Malonyl-[acp] methyl ester; Pimeloyl-[acyl-carrier protein]; Pimeloyl-[acyl-carrier protein] methyl ester; 3-Ketoglutaryl-[acp] methyl ester; 3-Hydroxyglutaryl-[acp] methyl ester; Enoylglutaryl-[acp] methyl ester; Glutaryl-[acp] methyl ester; 3-Ketopimeloyl-[acp] methyl ester; 3-Hydroxypimeloyl-[acp] methyl ester; Enoylpimeloyl-[acp] methyl ester; Bisnorbiotin; Tetranorbiotin; Biotin sulfoxide; Biotin sulfone; Long-chain acyl-[acyl-carrier protein]; 8-Amino-7-(carboxyamino)nonanoate

Modules complete in this genome
Biotin biosynthesis, pimeloyl-ACP/CoA => biotin (M00123)

Related pathways
Fatty acid biosynthesis; Lysine degradation
